Methane metabolism - Halosimplex litoreum
KEGG pathway hlt00680
Organism: Halosimplex litoreum (Prokaryotes > Archaea > Methanobacteriota > Halosimplex)
Projected from a reference pathway through KEGG orthologs, so not all of it need apply to this organism.
Class: Metabolism > Energy metabolism

Methane is metabolized principally by methanotrophs and methanogens in the global carbon cycle. Methanotrophs consume methane as the only source of carbon, while methanogens produce methane as a metabolic byproduct. Methylotrophs, which are microorganisms that can obtain energy for growth by oxidizing one-carbon compounds, such as methanol and methane, are situated between methanotrophs and methanogens. Methanogens can obtain energy for growth by converting a limited number of substrates to methane under anaerobic conditions. Three types of methanogenic pathways are known: CO2 to methane, methanol to methane, and acetate to methane. Methanogens use 2-mercaptoethanesulfonate (CoM; coenzyme M) as the terminal methyl carrier in methanogenesis and have four enzymes for CoM biosynthesis. Coenzyme B-Coenzyme M heterodisulfide reductase (Hdr), requiring for the final reaction steps of methanogenic pathway, is divided into two types: cytoplasmic HdrABC in most methanogens and membrane-bound HdrED in Methanosarcina species. In methanotrophs and methyltrophs methane is oxidized to form formaldehyde, which is at the diverging point for further oxidation to CO2 for energy source and assimilation for biosynthesis. There are three pathways that convert formaldehyde to C2 or C3 compounds: serine pathway, ribulose monophosphate pathway, and xylulose monophosphate pathway. The first two pathways are found in prokaryotes and the third is found in yeast. As a special case of methylotrophs, various amines can be used as carbon sources in trimethylamine metabolism.

F420 biosynthesis, archaea (module M00378, complete in this genome)
(1) 5-Amino-6-(1-D-ribitylamino)uracil => 5-Amino-5-(4-hydroxybenzyl)-6-(D-ribitylimino)-5,6-dihydrouracil. 5-Amino-6-(1-D-ribitylamino)uracil + L-Tyrosine + S-Adenosyl-L-methionine <=> 5-Amino-5-(4-hydroxybenzyl)-6-(D-ribitylimino)-5,6-dihydrouracil + Iminoglycine + L-Methionine + 5'-Deoxyadenosine (R12161, EC 2.5.1.147). Catalysed by 5-amino-6-(D-ribitylamino)uracil---L-tyrosine 4-hydroxyphenyl transferase: cofH (I7X12_07290).
(2) 5-Amino-5-(4-hydroxybenzyl)-6-(D-ribitylimino)-5,6-dihydrouracil => 7,8-Didemethyl-8-hydroxy-5-deazariboflavin. 5-Amino-5-(4-hydroxybenzyl)-6-(D-ribitylimino)-5,6-dihydrouracil + S-Adenosyl-L-methionine <=> 7,8-Didemethyl-8-hydroxy-5-deazariboflavin + Ammonia + L-Methionine + 5'-Deoxyadenosine (R12162, EC 4.3.1.32). Catalysed by 7,8-didemethyl-8-hydroxy-5-deazariboflavin synthase: cofG (I7X12_07100).
(3) New starting compound: (2S)-2-Phospholactate => (2S)-Lactyl-2-diphospho-5'-guanosine. (2S)-2-Phospholactate + GTP <=> (2S)-Lactyl-2-diphospho-5'-guanosine + Diphosphate (R09397, EC 2.7.7.68). Catalysed by 2-phospho-L-lactate/phosphoenolpyruvate guanylyltransferase: cofC (I7X12_07095).
(4) (2S)-Lactyl-2-diphospho-5'-guanosine + 7,8-Didemethyl-8-hydroxy-5-deazariboflavin => Coenzyme F420-0. 7,8-Didemethyl-8-hydroxy-5-deazariboflavin + (2S)-Lactyl-2-diphospho-5'-guanosine <=> Coenzyme F420-0 + GMP (R09398, EC 2.7.8.28). Catalysed by LPPG:FO 2-phospho-L-lactate transferase: I7X12_15205.
(5) Coenzyme F420-0 => Coenzyme F420-1. Coenzyme F420-0 + GTP + L-Glutamate <=> Coenzyme F420-1 + GDP + Orthophosphate (R09399, EC 6.3.2.31). Catalysed by coenzyme F420-0:L-glutamate ligase / coenzyme F420-1:gamma-L-glutamate ligase: I7X12_11145.
(6) Coenzyme F420-1 => Coenzyme F420. Coenzyme F420-1 + GTP + L-Glutamate <=> Coenzyme F420 + GDP + Orthophosphate (R09400, EC 6.3.2.34). Catalysed by coenzyme F420-0:L-glutamate ligase / coenzyme F420-1:gamma-L-glutamate ligase: I7X12_11145.

Serine biosynthesis, glycerate-3P => serine (module M00020, partly present)
(1) 3-Phospho-D-glycerate => 3-Phosphonooxypyruvate. 3-Phospho-D-glycerate + NAD+ <=> 3-Phosphonooxypyruvate + NADH + H+ (R01513, EC 1.1.1.95). Catalysed by D-3-phosphoglycerate dehydrogenase / 2-oxoglutarate reductase: I7X12_15115, I7X12_01205, I7X12_09750.
(2) 3-Phosphonooxypyruvate => O-Phospho-L-serine. Reaction R04173. No gene is listed for this step.
(3) O-Phospho-L-serine => L-Serine. O-Phospho-L-serine + H2O <=> L-Serine + Orthophosphate (R00582, EC 3.1.3.3). Catalysed by phosphoserine phosphatase: serB (I7X12_09820).

Further reactions
  Glycine => L-Serine. 5,10-Methylenetetrahydrofolate + Glycine + H2O <=> Tetrahydrofolate + L-Serine (R00945, EC 2.1.2.1). Catalysed by glycine hydroxymethyltransferase: I7X12_17385.
  2-Phospho-D-glycerate <=> Phosphoenolpyruvate. 2-Phospho-D-glycerate <=> Phosphoenolpyruvate + H2O (R00658, EC 4.2.1.11). Catalysed by enolase 1/2/3: eno (I7X12_16295), eno (I7X12_17155).
  Phosphoenolpyruvate => Oxaloacetate. Orthophosphate + Oxaloacetate <=> H2O + Phosphoenolpyruvate + CO2 (R00345, EC 4.1.1.31). Catalysed by phosphoenolpyruvate carboxylase: ppc (I7X12_19465).
  Oxaloacetate => (S)-Malate. (S)-Malate + NAD+ <=> Oxaloacetate + NADH + H+ (R00342, EC 1.1.1.37). Catalysed by malate dehydrogenase: I7X12_09880.
  5-Formyl-5,6,7,8-tetrahydromethanopterin <=> 5,10-Methenyltetrahydromethanopterin. 5,10-Methenyltetrahydromethanopterin + H2O <=> 5-Formyl-5,6,7,8-tetrahydromethanopterin + H+ (R03464, EC 3.5.4.27). Catalysed by methenyltetrahydromethanopterin cyclohydrolase: I7X12_01230.
  5,10-Methylenetetrahydromethanopterin => 5-Methyl-5,6,7,8-tetrahydromethanopterin. 5,10-Methylenetetrahydromethanopterin + Reduced coenzyme F420 <=> 5-Methyl-5,6,7,8-tetrahydromethanopterin + Coenzyme F420 (R04464, EC 1.5.98.2). Catalysed by 5,10-methylenetetrahydromethanopterin reductase: I7X12_11140.
  Acetate <=> Acetyl-CoA. ATP + Acetate + CoA <=> AMP + Diphosphate + Acetyl-CoA (R00235, EC 6.2.1.1). Catalysed by acetyl-CoA synthetase: I7X12_15640, acs (I7X12_03950).
  L-Tyrosine => Tyramine. L-Tyrosine <=> Tyramine + CO2 (R00736, EC 4.1.1.25). Catalysed by tyrosine decarboxylase / aspartate 1-decarboxylase: mfnA (I7X12_05090).
  (2R)-O-Phospho-3-sulfolactate => (2R)-3-Sulfolactate. (2R)-O-Phospho-3-sulfolactate + H2O <=> (2R)-3-Sulfolactate + Orthophosphate (R05789, EC 3.1.3.71). Catalysed by 2-phosphosulfolactate phosphatase: I7X12_08925.
  (2R)-3-Sulfolactate => 3-Sulfopyruvate. (2R)-3-Sulfolactate + NAD+ <=> 3-Sulfopyruvate + NADH + H+ (R07136, EC 1.1.1.37). Catalysed by malate dehydrogenase: I7X12_09880.
  Glycerone phosphate <=> D-Fructose 1,6-bisphosphate. D-Fructose 1,6-bisphosphate <=> Glycerone phosphate + D-Glyceraldehyde 3-phosphate (R01068, EC 4.1.2.13). Catalysed by fructose-bisphosphate aldolase, class I: I7X12_04550; fructose-bisphosphate aldolase / 2-amino-3,7-dideoxy-D-threo-hept-6-ulosonate synthase: I7X12_04925.
  D-Fructose 1,6-bisphosphate => D-Fructose 6-phosphate. D-Fructose 1,6-bisphosphate + H2O <=> D-Fructose 6-phosphate + Orthophosphate (R00762, EC 3.1.3.11). Catalysed by fructose-1,6-bisphosphatase I: I7X12_04545.
  L-Serine => 5,10-Methylenetetrahydromethanopterin. L-Serine + 5,6,7,8-Tetrahydromethanopterin <=> 5,10-Methylenetetrahydromethanopterin + Glycine + H2O (R09099, EC 2.1.2.1). Catalysed by glycine hydroxymethyltransferase: I7X12_17385.
  2-Phospho-D-glycerate <=> 3-Phospho-D-glycerate (R01518, EC 5.4.2.11, 5.4.2.12). Catalysed by 2,3-bisphosphoglycerate-independent phosphoglycerate mutase: I7X12_09730; 2,3-bisphosphoglycerate-dependent phosphoglycerate mutase: I7X12_06535, I7X12_09080, I7X12_09470.
  Phosphoenolpyruvate => Enolpyruvoyl-2-diphospho-5'-guanosine. Phosphoenolpyruvate + GTP <=> Enolpyruvoyl-2-diphospho-5'-guanosine + Diphosphate (R12646, EC 2.7.7.105). Catalysed by 2-phospho-L-lactate/phosphoenolpyruvate guanylyltransferase: cofC.
  Enolpyruvoyl-2-diphospho-5'-guanosine + 7,8-Didemethyl-8-hydroxy-5-deazariboflavin => Dehydro coenzyme F420-0. Enolpyruvoyl-2-diphospho-5'-guanosine + 7,8-Didemethyl-8-hydroxy-5-deazariboflavin <=> GMP + Dehydro coenzyme F420-0 (R12648, EC 2.7.8.28). Catalysed by LPPG:FO 2-phospho-L-lactate transferase: I7X12_15205.
  Acetyl-CoA => Pyruvate. 2 Reduced ferredoxin + Acetyl-CoA + CO2 + 2 H+ <=> 2 Oxidized ferredoxin + Pyruvate + CoA (R01196, EC 1.2.7.1). Catalysed by pyruvate ferredoxin oxidoreductase alpha subunit: I7X12_04195; pyruvate ferredoxin oxidoreductase beta subunit: I7X12_04190.
  Pyruvate => Phosphoenolpyruvate. ATP + Pyruvate + H2O <=> AMP + Phosphoenolpyruvate + Orthophosphate (R00199, EC 2.7.9.2). Catalysed by pyruvate, water dikinase: ppsA (I7X12_05135).

Modules complete in this genome
  F420 biosynthesis, archaea (M00378)
